Organism: Trifolium pratense
Source: MapMan bin assignment (PLAZA 5.0)

Genes assigned to this bin (1):
- TPR.G17362

MapMan bin: Vesicle trafficking > post-Golgi trafficking > vesicle tethering > RAB-GTPase guanyl-nucleotide exchange > RAB-H1 GTPase nucleotide exchange factor (LOT)
Identifier: 22.3.4.3.1
Parent bin: Vesicle trafficking > post-Golgi trafficking > vesicle tethering > RAB-GTPase guanyl-nucleotide exchange
